L-lysine biosynthesis via AAA pathway in Flavobacterium tibetense

Class: Amino-acid biosynthesis. Proteins placed by automatic annotation (unreviewed entries).

Sub-pathway: L-lysine from L-alpha-aminoadipate (fungal route)
Step 3 of 3: saccharopine dehydrogenase (NAD(+), L-lysine-forming) (EC 1.5.1.7). Genes: DPN68_07985 (A0A365P1P2)
  L-saccharopine + NAD(+) + H2O = L-lysine + 2-oxoglutarate + NADH + H(+) [RHEA:12440]
